Cholesterol metabolism in Weissella ceti NC36
Subsystem of AGORA2 Weissella ceti NC36, a genome-scale metabolic model of Weissella ceti NC36, version 2.01. It holds 5 reactions and 3 genes.

- Dimethylallyl diphosphate + Isopentenyl diphosphate => Geranyl diphosphate + Diphosphate in the cytosol. Dimethylallyltranstransferase (EC 2.5.1.1), encoded by unknown genes and WCNC_RS02285.
- Geranyl diphosphate + Isopentenyl diphosphate => Farnesyl diphosphate + Diphosphate in the cytosol. Geranyltranstransferase (EC 2.5.1.10), encoded by unknown gene and WCNC_RS02285 and unknown genes.
- Farnesyl diphosphate + Isopentenyl diphosphate => 2-trans,6-trans,10-trans-geranylgeranyl diphosphate(3-) + Diphosphate in the cytosol. Farnesyltranstransferase (EC 2.5.1.29), encoded by WCNC_RS03280.
- Farnesyl diphosphate + Isopentenyl diphosphate => Diphosphate + trans,trans,cis-Geranylgeranyl diphosphate in the cytosol. Farnesyltranstransferase (Trans, Trans, Cis-Geranylgeranyl Diphosphate-Generating) (EC 2.5.1.-), encoded by WCNC_RS00700.
- Coenzyme A + (R)-mevalonate + 2 Nicotinamide adenine dinucleotide phosphate <=> 2 proton + Hydroxymethylglutaryl-CoA + 2 Nicotinamide adenine dinucleotide phosphate - reduced in the cytosol. (R)-Mevalonate:NADP+ Oxidoreductase (Coa Acylating) (EC 1.1.1.34), no gene assigned.

Genes: WCNC_RS02285, WCNC_RS03280, WCNC_RS00700